Organism: Rattus norvegicus (translated from human by orthology)
Evidence: text mining, prediction, high-throughput screens or automatic expansion of pathway diagrams; not curated as such by hand

Text-mined or predicted regulation:
Transcription factors without a cited paper, each regulates transcription of [this gene product]: A0A8I5ZMQ8, Ets1, Fos, Spi1, Tfap2c [PAZAR, DoRothEA confidence D]; Yy1 [ENCODE-proximal]

Target: Dedd
Identifier: Q9Z2K0
Protein name: Death effector domain-containing protein